ecHumanGEM (ecModels, model): Drug metabolism (part 3 of 6)
Organism: Homo sapiens
1074 reactions and 55 genes.

- 0.00010808 prot_P10632 [cytosol] + pmet_6HSMVhep [endoplasmic reticulum] => H2O [endoplasmic reticulum] + NADP+ [endoplasmic reticulum] + 6'-beta-hydroxy simvastatin lactone [endoplasmic reticulum]. oxidation of simvastatin to 6-beta-hydroxy simvastatin (No3), encoded by CYP2C8.
- 0.0022222 prot_P08684 [cytosol] + pmet_6HSMVhep [endoplasmic reticulum] => H2O [endoplasmic reticulum] + NADP+ [endoplasmic reticulum] + 6'-beta-hydroxy simvastatin lactone [endoplasmic reticulum]. oxidation of simvastatin to 6-beta-hydroxy simvastatin (No4), encoded by CYP3A4.
- H+ + NADPH + O2 + simvastatin lactone form => pmet_6MSMVhep in the endoplasmic reticulum. oxidation of simvastatin to 6-exomethylene lactone form (arm), encoded by CYP2D6 or CYP3A5 or CYP2C8 or CYP3A4.
- 0.00010808 prot_P10635 [cytosol] + pmet_6MSMVhep [endoplasmic reticulum] => 2 H2O [endoplasmic reticulum] + NADP+ [endoplasmic reticulum] + 6'-exomethylene-simvastatin-lactone form [endoplasmic reticulum]. oxidation of simvastatin to 6-exomethylene lactone form (No1), encoded by CYP2D6.
- NADPH + 2 O2 + 6'-exomethylene-simvastatin-lactone form => pmet_6CSMVhep in the endoplasmic reticulum. oxidation of 6-exomethylene simvastatin to 6-beta-hydroxy carboxy simvastatin lactone form (arm), encoded by CYP2D6 or CYP3A5 or CYP2C8 or CYP3A4.
- 0.00010808 prot_P10635 [cytosol] + pmet_6CSMVhep [endoplasmic reticulum] => H2O2 [endoplasmic reticulum] + NADP+ [endoplasmic reticulum] + 6'-beta-carboxy-simvastatin-lactone form [endoplasmic reticulum]. oxidation of 6-exomethylene simvastatin to 6-beta-hydroxy carboxy simvastatin lactone form (No1), encoded by CYP2D6.
- 6'-beta-carboxy-simvastatin-lactone form [endoplasmic reticulum] => 6'-beta-carboxy-simvastatin-lactone form [cytosol]. 6CSMVitr (reversible), no gene assigned.
- 6'-beta-carboxy-simvastatin-lactone form [cytosol] => 6'-beta-carboxy-simvastatin-lactone form [endoplasmic reticulum]. 6CSMVitr, no gene assigned.
- H2O + 6'-beta-carboxy-simvastatin-lactone form + 2.2011e-08 prot_Q15166 => H+ + 6'-beta-carboxy-simvastatin-acid form in the cytosol. conversion of 6-beta-carboxy simvastatin lactone to acid form (No1), encoded by PON3.
- ATP [cytosol] + H2O [cytosol] + 6'-beta-carboxy-simvastatin-acid form [cytosol] => ADP [cytosol] + H+ [cytosol] + Pi [cytosol] + 6'-beta-carboxy-simvastatin-acid form [extracellular]. efflux of 6-beta-carboxy-simvastatin-acid form into bile, no gene assigned.
- 0.00010808 prot_P20815 [cytosol] + pmet_6CSMVhep [endoplasmic reticulum] => H2O2 [endoplasmic reticulum] + NADP+ [endoplasmic reticulum] + 6'-beta-carboxy-simvastatin-lactone form [endoplasmic reticulum]. oxidation of 6-exomethylene simvastatin to 6-beta-hydroxy carboxy simvastatin lactone form (No2), encoded by CYP3A5.
- 0.00010808 prot_P10632 [cytosol] + pmet_6CSMVhep [endoplasmic reticulum] => H2O2 [endoplasmic reticulum] + NADP+ [endoplasmic reticulum] + 6'-beta-carboxy-simvastatin-lactone form [endoplasmic reticulum]. oxidation of 6-exomethylene simvastatin to 6-beta-hydroxy carboxy simvastatin lactone form (No3), encoded by CYP2C8.
- 0.0022222 prot_P08684 [cytosol] + pmet_6CSMVhep [endoplasmic reticulum] => H2O2 [endoplasmic reticulum] + NADP+ [endoplasmic reticulum] + 6'-beta-carboxy-simvastatin-lactone form [endoplasmic reticulum]. oxidation of 6-exomethylene simvastatin to 6-beta-hydroxy carboxy simvastatin lactone form (No4), encoded by CYP3A4.
- H+ + H2O + NADPH + O2 + 6'-exomethylene-simvastatin-lactone form => pmet_6HMSMVhep in the endoplasmic reticulum. oxidation of 6-exomethylene simvastatin to 6-beta-hydroxy methyl simvastatin (arm), encoded by CYP2D6 or CYP3A5 or CYP2C8 or CYP3A4.
- 0.00010808 prot_P10635 [cytosol] + pmet_6HMSMVhep [endoplasmic reticulum] => H2O2 [endoplasmic reticulum] + NADP+ [endoplasmic reticulum] + 6'-beta-hydroxy-methyl-simvastatin-lactone form [endoplasmic reticulum]. oxidation of 6-exomethylene simvastatin to 6-beta-hydroxy methyl simvastatin (No1), encoded by CYP2D6.
- 6'-beta-hydroxy-methyl-simvastatin-lactone form [endoplasmic reticulum] => 6'-beta-hydroxy-methyl-simvastatin-lactone form [cytosol]. 6HMSMVitr (reversible), no gene assigned.
- 6'-beta-hydroxy-methyl-simvastatin-lactone form [cytosol] => 6'-beta-hydroxy-methyl-simvastatin-lactone form [endoplasmic reticulum]. 6HMSMVitr, no gene assigned.
- H2O + 6'-beta-hydroxy-methyl-simvastatin-lactone form + 2.2011e-08 prot_Q15166 => H+ + 6'-beta-hydroxy-methyl-simvastatin-acid form in the cytosol. conversion of 6-beta-hydroxy-methyl simvastatin lactone to acid form (No1), encoded by PON3.
- ATP [cytosol] + H2O [cytosol] + 6'-beta-hydroxy-methyl-simvastatin-acid form [cytosol] => ADP [cytosol] + H+ [cytosol] + Pi [cytosol] + 6'-beta-hydroxy-methyl-simvastatin-acid form [extracellular]. efflux of 6-beta-hydroxy-methyl-simvastatin-acid into bile, no gene assigned.
- 0.00010808 prot_P20815 [cytosol] + pmet_6HMSMVhep [endoplasmic reticulum] => H2O2 [endoplasmic reticulum] + NADP+ [endoplasmic reticulum] + 6'-beta-hydroxy-methyl-simvastatin-lactone form [endoplasmic reticulum]. oxidation of 6-exomethylene simvastatin to 6-beta-hydroxy methyl simvastatin (No2), encoded by CYP3A5.
- 0.00010808 prot_P10632 [cytosol] + pmet_6HMSMVhep [endoplasmic reticulum] => H2O2 [endoplasmic reticulum] + NADP+ [endoplasmic reticulum] + 6'-beta-hydroxy-methyl-simvastatin-lactone form [endoplasmic reticulum]. oxidation of 6-exomethylene simvastatin to 6-beta-hydroxy methyl simvastatin (No3), encoded by CYP2C8.
- 0.0022222 prot_P08684 [cytosol] + pmet_6HMSMVhep [endoplasmic reticulum] => H2O2 [endoplasmic reticulum] + NADP+ [endoplasmic reticulum] + 6'-beta-hydroxy-methyl-simvastatin-lactone form [endoplasmic reticulum]. oxidation of 6-exomethylene simvastatin to 6-beta-hydroxy methyl simvastatin (No4), encoded by CYP3A4.
- 0.00010808 prot_P20815 [cytosol] + pmet_6MSMVhep [endoplasmic reticulum] => 2 H2O [endoplasmic reticulum] + NADP+ [endoplasmic reticulum] + 6'-exomethylene-simvastatin-lactone form [endoplasmic reticulum]. oxidation of simvastatin to 6-exomethylene lactone form (No2), encoded by CYP3A5.
- 0.00010808 prot_P10632 [cytosol] + pmet_6MSMVhep [endoplasmic reticulum] => 2 H2O [endoplasmic reticulum] + NADP+ [endoplasmic reticulum] + 6'-exomethylene-simvastatin-lactone form [endoplasmic reticulum]. oxidation of simvastatin to 6-exomethylene lactone form (No3), encoded by CYP2C8.
- 0.0022222 prot_P08684 [cytosol] + pmet_6MSMVhep [endoplasmic reticulum] => 2 H2O [endoplasmic reticulum] + NADP+ [endoplasmic reticulum] + 6'-exomethylene-simvastatin-lactone form [endoplasmic reticulum]. oxidation of simvastatin to 6-exomethylene lactone form (No4), encoded by CYP3A4.
- H2O [endoplasmic reticulum] + simvastatin-acyl-glucuronide [endoplasmic reticulum] + 1.0064e-06 prot_P08236 [cytosol] => glucuronate [endoplasmic reticulum] + H+ [endoplasmic reticulum] + simvastatin dihydroxy acid form [endoplasmic reticulum]. beta-glucuronidation of simvastatin-acyl-glucuronide to simvastatin dihydroxy acid form (No1), encoded by GUSB.
- 5.0875e-08 prot_P35503 [cytosol] + pmet_SMVGLUChep [endoplasmic reticulum] => UDP [endoplasmic reticulum] + simvastatin-acyl-glucuronide [endoplasmic reticulum]. glucuronidation of the open acid form of simvastatin (No2), encoded by UGT1A3.
- rosuvastatin [extracellular] => rosuvastatin [cytosol]. exit of rosuvastatin into hepatic vein (reversible), no gene assigned.
- ATP [cytosol] + H2O [cytosol] + rosuvastatin [cytosol] => ADP [cytosol] + H+ [cytosol] + Pi [cytosol] + rosuvastatin [extracellular]. efflux of rosuvastatin by BCRP from the enterocytes into lumen, encoded by ABCG2.
- rosuvastatin [cytosol] => rosuvastatin [extracellular]. exit of rosuvastatin into hepatic vein, no gene assigned.
- rosuvastatin [cytosol] => rosuvastatin [endoplasmic reticulum]. RSVitr, no gene assigned.
- 2 UDP-glucuronate + rosuvastatin => 2 UDP + rosuvastatin-glucuronide in the endoplasmic reticulum. glucuronidation of rosuvastatin in hepatocytes, no gene assigned.
- rosuvastatin-glucuronide => 2 glucuronate + rosuvastatin-5S-lactone in the endoplasmic reticulum. spontaneous conversion to rosuvastatin-5S-lactone in hepatocytes, no gene assigned.
- rosuvastatin-5S-lactone [endoplasmic reticulum] => rosuvastatin-5S-lactone [cytosol]. RSVLACitr (reversible), no gene assigned.
- ATP [cytosol] + H2O [cytosol] + rosuvastatin-5S-lactone [cytosol] => ADP [cytosol] + H+ [cytosol] + Pi [cytosol] + rosuvastatin-5S-lactone [extracellular]. efflux of rosuvastatin-5S-lactone into bile, encoded by ABCG2.
- rosuvastatin-5S-lactone [cytosol] => rosuvastatin-5S-lactone [endoplasmic reticulum]. RSVLACitr, no gene assigned.
- 2 H2O + rosuvastatin-5S-lactone + 2.2011e-08 prot_Q15166 => 2 H+ + rosuvastatin in the cytosol. conversion of lactone to open acid form of rosuvastatin (No1), encoded by PON3.
- 2 H2O + rosuvastatin-glucuronide => 2 glucuronate + 2 H+ + rosuvastatin in the endoplasmic reticulum. beta-glucuronidase of rosuvastatin-glucuronide in hepatocytes, no gene assigned.
- rosuvastatin [endoplasmic reticulum] => rosuvastatin [cytosol]. RSVitr (reversible), no gene assigned.
- H+ + NADPH + O2 + 2 SAH + rosuvastatin => pmet_NDERSVhc in the endoplasmic reticulum. demethylation of rosuvastatin in hepatocytes (arm), encoded by CYP2C9 or CYP2C19.
- 1.177e-05 prot_P11712 [cytosol] + pmet_NDERSVhc [endoplasmic reticulum] => H2O2 [endoplasmic reticulum] + NADP+ [endoplasmic reticulum] + 2 SAM [endoplasmic reticulum] + N-desmethyl-rosuvastatin [endoplasmic reticulum]. demethylation of rosuvastatin in hepatocytes (No1), encoded by CYP2C9.
- N-desmethyl-rosuvastatin [endoplasmic reticulum] => N-desmethyl-rosuvastatin [cytosol]. NDERSVitr (reversible), no gene assigned.
- ATP [cytosol] + H2O [cytosol] + N-desmethyl-rosuvastatin [cytosol] => ADP [cytosol] + H+ [cytosol] + Pi [cytosol] + N-desmethyl-rosuvastatin [extracellular]. efflux of N-desmethyl-rosuvastatin into bile, encoded by ABCG2.
- N-desmethyl-rosuvastatin [cytosol] => N-desmethyl-rosuvastatin [endoplasmic reticulum]. NDERSVitr, no gene assigned.
- 1.177e-05 prot_P33261 [cytosol] + pmet_NDERSVhc [endoplasmic reticulum] => H2O2 [endoplasmic reticulum] + NADP+ [endoplasmic reticulum] + 2 SAM [endoplasmic reticulum] + N-desmethyl-rosuvastatin [endoplasmic reticulum]. demethylation of rosuvastatin in hepatocytes (No2), encoded by CYP2C19.
- H+ [extracellular] + pravastatin [extracellular] => H+ [cytosol] + pravastatin [cytosol]. uptake of pravastatin by enterocytes via proton coupled mechanism, no gene assigned.
- pravastatin => 3-alpha-iso-pravastatin in the cytosol. isomerization of pravastatin to 3-alpha-iso-pravastatin in hepatocytes, no gene assigned.
- 3-alpha-iso-pravastatin [cytosol] => 3-alpha-iso-pravastatin [endoplasmic reticulum]. 3ISPVSitr (reversible), no gene assigned.
- 3-alpha-iso-pravastatin [endoplasmic reticulum] => 3-alpha-iso-pravastatin [cytosol]. 3ISPVSitr, no gene assigned.
- H+ [endoplasmic reticulum] + NADPH [endoplasmic reticulum] + O2 [endoplasmic reticulum] + 3-alpha-iso-pravastatin [endoplasmic reticulum] + 0.0022222 prot_P08684 [cytosol] => H2O [endoplasmic reticulum] + NADP+ [endoplasmic reticulum] + 5,6-epoxy-3-alpha-iso-pravastatin [endoplasmic reticulum]. oxidation of 3-alpha-iso-pravastatin to 5,6-epoxy-3-alpha-iso-pravastatin in hepatocytes (No1), encoded by CYP3A4.
- 5,6-epoxy-3-alpha-iso-pravastatin [endoplasmic reticulum] => 5,6-epoxy-3-alpha-iso-pravastatin [cytosol]. 56EPPVSitr, no gene assigned.
- ATP [cytosol] + H2O [cytosol] + 5,6-epoxy-3-alpha-iso-pravastatin [cytosol] => ADP [cytosol] + H+ [cytosol] + Pi [cytosol] + 5,6-epoxy-3-alpha-iso-pravastatin [extracellular]. efflux of 5,6-epoxy-3-alpha-iso-pravastatin into bile, encoded by ABCC2 or ABCB11 or ABCG2.
- 5,6-epoxy-3-alpha-iso-pravastatin [extracellular] => 5,6-epoxy-3-alpha-iso-pravastatin [cytosol]. exit of 5,6-epoxy-3-alpha-iso-pravastatin into hepatic vein (reversible), no gene assigned.
- 5,6-epoxy-3-alpha-iso-pravastatin [cytosol] => 5,6-epoxy-3-alpha-iso-pravastatin [extracellular]. exit of 5,6-epoxy-3-alpha-iso-pravastatin into hepatic vein, no gene assigned.
- 5,6-epoxy-3-alpha-iso-pravastatin [cytosol] => 5,6-epoxy-3-alpha-iso-pravastatin [endoplasmic reticulum]. 56EPPVSitr (reversible), no gene assigned.
- H+ [endoplasmic reticulum] + NADPH [endoplasmic reticulum] + O2 [endoplasmic reticulum] + 3-alpha-iso-pravastatin [endoplasmic reticulum] + 0.0022222 prot_P08684 [cytosol] => H2O [endoplasmic reticulum] + NADP+ [endoplasmic reticulum] + 7-hydroxy-3-alpha-iso-pravastatin [endoplasmic reticulum]. oxidation of 3-alpha-iso-pravastatin to 7-hydroxy-3-alpha-iso-pravastatin in hepatocytes (No1), encoded by CYP3A4.
- 7-hydroxy-3-alpha-iso-pravastatin [endoplasmic reticulum] => 7-hydroxy-3-alpha-iso-pravastatin [cytosol]. 7HPVSitr, no gene assigned.
- ATP [cytosol] + H2O [cytosol] + 7-hydroxy-3-alpha-iso-pravastatin [cytosol] => ADP [cytosol] + H+ [cytosol] + Pi [cytosol] + 7-hydroxy-3-alpha-iso-pravastatin [extracellular]. efflux of 7-hydroxy-3-alpha-iso-pravastatin into bile, encoded by ABCC2 or ABCB11 or ABCG2.
- 7-hydroxy-3-alpha-iso-pravastatin [extracellular] => 7-hydroxy-3-alpha-iso-pravastatin [cytosol]. exit of 7-hydroxy-3-alpha-iso-pravastatin into hepatic vein (reversible), no gene assigned.
- 7-hydroxy-3-alpha-iso-pravastatin [cytosol] => 7-hydroxy-3-alpha-iso-pravastatin [extracellular]. exit of 7-hydroxy-3-alpha-iso-pravastatin into hepatic vein, no gene assigned.
- 7-hydroxy-3-alpha-iso-pravastatin [cytosol] => 7-hydroxy-3-alpha-iso-pravastatin [endoplasmic reticulum]. 7HPVSitr (reversible), no gene assigned.
- pravastatin => 6-epipravastatin in the cytosol. isomerization of pravastatin to 6-epi-pravastatin in hepatocytes, no gene assigned.
- ATP [cytosol] + H2O [cytosol] + pravastatin [cytosol] => ADP [cytosol] + H+ [cytosol] + Pi [cytosol] + pravastatin [extracellular]. pravastatin efflux into lumen for excretion into feces, encoded by ABCC2 or ABCG2.
- pravastatin [extracellular] => pravastatin [cytosol]. pravastatin exit into portal blood (reversible), no gene assigned.
- pravastatin [cytosol] => pravastatin [extracellular]. pravastatin exit into portal blood, no gene assigned.
- pravastatin [cytosol] => pravastatin [endoplasmic reticulum]. PVSitr, no gene assigned.
- UDP-glucuronate + pravastatin => H+ + UDP + pravastatin glucuronide in the endoplasmic reticulum. glucuronidation of pravastatin in hepatocytes, no gene assigned.
- pravastatin glucuronide [endoplasmic reticulum] => pravastatin glucuronide [cytosol]. PVSGLUCitr, no gene assigned.
- ATP [cytosol] + H2O [cytosol] + pravastatin glucuronide [cytosol] => ADP [cytosol] + H+ [cytosol] + Pi [cytosol] + pravastatin glucuronide [extracellular]. efflux of pravastatin glucuronide into bile, encoded by ABCC2 or ABCB11 or ABCG2.
- pravastatin glucuronide [extracellular] => pravastatin glucuronide [cytosol]. exit of pravastatin glucuronide into hepatic vein (reversible), no gene assigned.
- pravastatin glucuronide [cytosol] => pravastatin glucuronide [extracellular]. exit of pravastatin glucuronide into hepatic vein, no gene assigned.
- pravastatin glucuronide [cytosol] => pravastatin glucuronide [endoplasmic reticulum]. PVSGLUCitr (reversible), no gene assigned.
- pravastatin [endoplasmic reticulum] => pravastatin [cytosol]. PVSitr (reversible), no gene assigned.
- H+ [cytosol] + pravastatin [cytosol] => H+ [extracellular] + pravastatin [extracellular]. uptake of pravastatin by enterocytes via proton coupled mechanism (reversible), no gene assigned.
- H+ [endoplasmic reticulum] + 2 NADPH [endoplasmic reticulum] + 2 O2 [endoplasmic reticulum] + pravastatin [endoplasmic reticulum] + 0.0022222 prot_P08684 [cytosol] => 2 H2O [endoplasmic reticulum] + 2 NADP+ [endoplasmic reticulum] + 3'-alpha,5'beta-dihydroxy-pravastatin / 3'-alpha5'beta6'beta-trihydroxy pravastatin [endoplasmic reticulum]. conversion of pravastatin to 3-alpha-5-beta-dihydroxy pravastatin in entercoytes (No1), encoded by CYP3A4.
- 3'-alpha,5'beta-dihydroxy-pravastatin / 3'-alpha5'beta6'beta-trihydroxy pravastatin [endoplasmic reticulum] => 3'-alpha,5'beta-dihydroxy-pravastatin / 3'-alpha5'beta6'beta-trihydroxy pravastatin [cytosol]. 35DHPVSitr, no gene assigned.
- 3'-alpha,5'beta-dihydroxy-pravastatin / 3'-alpha5'beta6'beta-trihydroxy pravastatin [cytosol] => 3'-alpha,5'beta-dihydroxy-pravastatin / 3'-alpha5'beta6'beta-trihydroxy pravastatin [endoplasmic reticulum]. 35DHPVSitr (reversible), no gene assigned.
- H+ + NADPH + O2 + pravastatin => pmet_3HPVShc in the endoplasmic reticulum. oxidation of pravastatin to 3-hydroxy pravastatin in hepatocytes (arm), encoded by CYP3A4 or CYP4F2 or CYP4F3.
- 0.0022222 prot_P08684 [cytosol] + pmet_3HPVShc [endoplasmic reticulum] => H2O [endoplasmic reticulum] + NADP+ [endoplasmic reticulum] + 3'-S-hydroxy-pravastatin [endoplasmic reticulum]. oxidation of pravastatin to 3-hydroxy pravastatin in hepatocytes (No1), encoded by CYP3A4.
- 3'-S-hydroxy-pravastatin [endoplasmic reticulum] => 3'-S-hydroxy-pravastatin [cytosol]. 3HPVSitr, no gene assigned.
- 3'-S-hydroxy-pravastatin [cytosol] => 3'-S-hydroxy-pravastatin [endoplasmic reticulum]. 3HPVSitr (reversible), no gene assigned.
- 0.0006065 prot_P78329 [cytosol] + pmet_3HPVShc [endoplasmic reticulum] => H2O [endoplasmic reticulum] + NADP+ [endoplasmic reticulum] + 3'-S-hydroxy-pravastatin [endoplasmic reticulum]. oxidation of pravastatin to 3-hydroxy pravastatin in hepatocytes (No2), encoded by CYP4F2.
- 1.177e-05 prot_Q08477 [cytosol] + pmet_3HPVShc [endoplasmic reticulum] => H2O [endoplasmic reticulum] + NADP+ [endoplasmic reticulum] + 3'-S-hydroxy-pravastatin [endoplasmic reticulum]. oxidation of pravastatin to 3-hydroxy pravastatin in hepatocytes (No3), encoded by CYP4F3.
- 6 H+ [endoplasmic reticulum] + NADPH [endoplasmic reticulum] + 5 SAH [endoplasmic reticulum] + pravastatin [endoplasmic reticulum] + 0.0022222 prot_P08684 [cytosol] => 2 H2O [endoplasmic reticulum] + NADP+ [endoplasmic reticulum] + 5 SAM [endoplasmic reticulum] + desacyl dehydro-pravastatin [endoplasmic reticulum]. oxidation of pravastatin to desacyl pravastatin in hepatocytes (No1), encoded by CYP3A4.
- desacyl dehydro-pravastatin [endoplasmic reticulum] => desacyl dehydro-pravastatin [cytosol]. DSPVSitr, no gene assigned.
- ATP [cytosol] + H2O [cytosol] + desacyl dehydro-pravastatin [cytosol] => ADP [cytosol] + H+ [cytosol] + Pi [cytosol] + desacyl dehydro-pravastatin [extracellular]. efflux of desacyl dehydro-pravastatin into bile, encoded by ABCC2 or ABCB11 or ABCG2.
- desacyl dehydro-pravastatin [extracellular] => desacyl dehydro-pravastatin [cytosol]. exit of desacyl dehydro-pravastatin into hepatic vein (reversible), no gene assigned.
- desacyl dehydro-pravastatin [cytosol] => desacyl dehydro-pravastatin [extracellular]. exit of desacyl dehydro-pravastatin into hepatic vein, no gene assigned.
- desacyl dehydro-pravastatin [cytosol] => desacyl dehydro-pravastatin [endoplasmic reticulum]. DSPVSitr (reversible), no gene assigned.
- 2 H+ [endoplasmic reticulum] + 2 NADPH [endoplasmic reticulum] + 2 O2 [endoplasmic reticulum] + pravastatin [endoplasmic reticulum] + 0.0022222 prot_P08684 [cytosol] => H2O2 [endoplasmic reticulum] + 2 NADP+ [endoplasmic reticulum] + triol metabolite of pravastatin [endoplasmic reticulum]. formation of triol metabolite of pravastatin in hepatocytes (No1), encoded by CYP3A4.
- triol metabolite of pravastatin [endoplasmic reticulum] => triol metabolite of pravastatin [cytosol]. TRIPVSitr, no gene assigned.
- ATP [cytosol] + H2O [cytosol] + triol metabolite of pravastatin [cytosol] => ADP [cytosol] + H+ [cytosol] + Pi [cytosol] + triol metabolite of pravastatin [extracellular]. efflux of triol metabolite of pravastatin into bile, encoded by ABCC2 or ABCB11 or ABCG2.
- triol metabolite of pravastatin [extracellular] => triol metabolite of pravastatin [cytosol]. exit of triol metabolite of pravastatin into hepatic vein (reversible), no gene assigned.
- triol metabolite of pravastatin [cytosol] => triol metabolite of pravastatin [extracellular]. exit of triol metabolite of pravastatin into hepatic vein, no gene assigned.
- triol metabolite of pravastatin [cytosol] => triol metabolite of pravastatin [endoplasmic reticulum]. TRIPVSitr (reversible), no gene assigned.
- H+ [endoplasmic reticulum] + NADPH [endoplasmic reticulum] + O2 [endoplasmic reticulum] + triol metabolite of pravastatin [endoplasmic reticulum] + 0.0022222 prot_P08684 [cytosol] => 2 H2O [endoplasmic reticulum] + NADP+ [endoplasmic reticulum] + 3-keto-5,6,-dihydroxy-pravastatin [endoplasmic reticulum]. oxidation of triol metabolite to 3-keto-5,6,-dihydroxy-pravastatin in hepatocytes (No1), encoded by CYP3A4.
- 3-keto-5,6,-dihydroxy-pravastatin [endoplasmic reticulum] => 3-keto-5,6,-dihydroxy-pravastatin [cytosol]. 56DHPVSitr, no gene assigned.
- ATP [cytosol] + H2O [cytosol] + 3-keto-5,6,-dihydroxy-pravastatin [cytosol] => ADP [cytosol] + H+ [cytosol] + Pi [cytosol] + 3-keto-5,6,-dihydroxy-pravastatin [extracellular]. efflux of 3-keto-5,6,-dihydroxy-pravastatin into bile, encoded by ABCC2 or ABCB11 or ABCG2.
- 3-keto-5,6,-dihydroxy-pravastatin [extracellular] => 3-keto-5,6,-dihydroxy-pravastatin [cytosol]. exit of 3-keto-5,6,-dihydroxy-pravastatin into hepatic vein (reversible), no gene assigned.
- 3-keto-5,6,-dihydroxy-pravastatin [cytosol] => 3-keto-5,6,-dihydroxy-pravastatin [extracellular]. exit of 3-keto-5,6,-dihydroxy-pravastatin into hepatic vein, no gene assigned.
- 3-keto-5,6,-dihydroxy-pravastatin [cytosol] => 3-keto-5,6,-dihydroxy-pravastatin [endoplasmic reticulum]. 56DHPVSitr (reversible), no gene assigned.
- pitavastatin [extracellular] => pitavastatin [cytosol]. efflux of pitavastatin from enterocytes into portal blood (reversible), no gene assigned.
- ATP [cytosol] + H2O [cytosol] + pitavastatin [cytosol] => ADP [cytosol] + H+ [cytosol] + Pi [cytosol] + pitavastatin [extracellular]. efflux of pitavastatin by BCRP from the enterocytes into lumen, encoded by ABCG2.
- pitavastatin [cytosol] => pitavastatin [extracellular]. efflux of pitavastatin from enterocytes into portal blood, no gene assigned.
- pitavastatin [cytosol] => pitavastatin [endoplasmic reticulum]. PTVSTitr, no gene assigned.
- pitavastatin [endoplasmic reticulum] => pitavastatin [cytosol]. PTVSTitr (reversible), no gene assigned.
- 2 UDP-glucuronate + pitavastatin => pmet_PTVSTGLUChc in the endoplasmic reticulum. glucuronidation of pitavastatin in hepatocytes (arm), encoded by UGT1A6 or UGT2B7 or UGT1A1 or UGT1A3 or UGT1A4.
- 5.0875e-08 prot_P19224 [cytosol] + pmet_PTVSTGLUChc [endoplasmic reticulum] => 2 UDP [endoplasmic reticulum] + pitavastatin-glucuronide [endoplasmic reticulum]. glucuronidation of pitavastatin in hepatocytes (No1), encoded by UGT1A6.
- pitavastatin-glucuronide => 2 glucuronate + pitavastatin-lactone in the endoplasmic reticulum. spontaneous conversion of glucuronide to lactone form of pitavastatin in hepatocytes, no gene assigned.
- pitavastatin-lactone [endoplasmic reticulum] => pitavastatin-lactone [cytosol]. PTVSTLACitr, no gene assigned.
- pitavastatin-lactone [cytosol] => pitavastatin-lactone [extracellular]. exit of pravastatin-lactone into hepatic vein, no gene assigned.
- pitavastatin-lactone [extracellular] => pitavastatin-lactone [cytosol]. exit of pravastatin-lactone into hepatic vein (reversible), no gene assigned.
- pitavastatin-lactone [cytosol] => pitavastatin-lactone [endoplasmic reticulum]. PTVSTLACitr (reversible), no gene assigned.
- 2 H2O [endoplasmic reticulum] + pitavastatin-lactone [endoplasmic reticulum] + 2.2011e-08 prot_Q15166 [cytosol] => 2 H+ [endoplasmic reticulum] + pitavastatin [endoplasmic reticulum]. hydrolysis of latone to free acid form of pitavastatin in hepatocytes (No1), encoded by PON3.
- H+ + NADPH + 2 O2 + pitavastatin => pmet_PTVSTM13hr in the endoplasmic reticulum. oxidation of pitavastatin to pitavastatin-M13 in hepatocytes (arm), encoded by CYP2C9 or CYP2C8.
- 1.177e-05 prot_P11712 [cytosol] + pmet_PTVSTM13hr [endoplasmic reticulum] => H2O2 [endoplasmic reticulum] + NADP+ [endoplasmic reticulum] + pitavastatin-M13 [endoplasmic reticulum]. oxidation of pitavastatin to pitavastatin-M13 in hepatocytes (No1), encoded by CYP2C9.
- pitavastatin-M13 [endoplasmic reticulum] => pitavastatin-M13 [cytosol]. PTVSTM13itr, no gene assigned.
- pitavastatin-M13 [cytosol] => pitavastatin-M13 [extracellular]. PTVSTM13te, no gene assigned.
- pitavastatin-M13 [extracellular] => pitavastatin-M13 [cytosol]. PTVSTM13te (reversible), no gene assigned.
- pitavastatin-M13 [cytosol] => pitavastatin-M13 [endoplasmic reticulum]. PTVSTM13itr (reversible), no gene assigned.
- 0.00010808 prot_P10632 [cytosol] + pmet_PTVSTM13hr [endoplasmic reticulum] => H2O2 [endoplasmic reticulum] + NADP+ [endoplasmic reticulum] + pitavastatin-M13 [endoplasmic reticulum]. oxidation of pitavastatin to pitavastatin-M13 in hepatocytes (No2), encoded by CYP2C8.
- O2 [endoplasmic reticulum] + pitavastatin [endoplasmic reticulum] + 2.1701e-06 prot_P08684 [cytosol] => 2 H2O [endoplasmic reticulum] + pitavastatin-M3 [endoplasmic reticulum]. oxidation of pitavastatin to pitavastatin-M3 in hepatocytes (No1), encoded by CYP3A4.
- pitavastatin-M3 [endoplasmic reticulum] => pitavastatin-M3 [cytosol]. PTVSTM3itr (reversible), no gene assigned.
- ATP [cytosol] + H2O [cytosol] + pitavastatin-M3 [cytosol] => ADP [cytosol] + H+ [cytosol] + Pi [cytosol] + pitavastatin-M3 [extracellular]. efflux of pitavastatin-M3 into bile, encoded by ABCG2.
- pitavastatin-M3 [cytosol] => pitavastatin-M3 [endoplasmic reticulum]. PTVSTM3itr, no gene assigned.
- 5.0875e-08 prot_P16662 [cytosol] + pmet_PTVSTGLUChc [endoplasmic reticulum] => 2 UDP [endoplasmic reticulum] + pitavastatin-glucuronide [endoplasmic reticulum]. glucuronidation of pitavastatin in hepatocytes (No2), encoded by UGT2B7.
- 5.0875e-08 prot_P22309 [cytosol] + pmet_PTVSTGLUChc [endoplasmic reticulum] => 2 UDP [endoplasmic reticulum] + pitavastatin-glucuronide [endoplasmic reticulum]. glucuronidation of pitavastatin in hepatocytes (No3), encoded by UGT1A1.
- 5.0875e-08 prot_P35503 [cytosol] + pmet_PTVSTGLUChc [endoplasmic reticulum] => 2 UDP [endoplasmic reticulum] + pitavastatin-glucuronide [endoplasmic reticulum]. glucuronidation of pitavastatin in hepatocytes (No4), encoded by UGT1A3.
- 5.0875e-08 prot_P22310 [cytosol] + pmet_PTVSTGLUChc [endoplasmic reticulum] => 2 UDP [endoplasmic reticulum] + pitavastatin-glucuronide [endoplasmic reticulum]. glucuronidation of pitavastatin in hepatocytes (No5), encoded by UGT1A4.
- H+ + NADPH + O2 + fluvastatin => pmet_5OHFVShc in the endoplasmic reticulum. oxidation of fluvastatin to 5-hydroxy-fluvastatin in hepatocytes (arm), encoded by CYP2D6 or CYP2C9 or CYP2C8 or CYP3A4.
- 0.00010808 prot_P10635 [cytosol] + pmet_5OHFVShc [endoplasmic reticulum] => H2O [endoplasmic reticulum] + NADP+ [endoplasmic reticulum] + 5-hydroxy-fluvastatin [endoplasmic reticulum]. oxidation of fluvastatin to 5-hydroxy-fluvastatin in hepatocytes (No1), encoded by CYP2D6.
- UDP-glucuronate + 5-hydroxy-fluvastatin => H+ + UDP + 5-hydroxy-fluvastatin-glucuronide in the endoplasmic reticulum. glucuronidation of 5-hydroxy-fluvastatin, no gene assigned.
- 5-hydroxy-fluvastatin-glucuronide [endoplasmic reticulum] => 5-hydroxy-fluvastatin-glucuronide [cytosol]. 5OHFVSGLUitr (reversible), no gene assigned.
- 5-hydroxy-fluvastatin-glucuronide [cytosol] => 5-hydroxy-fluvastatin-glucuronide [extracellular]. exit of 5-hydroxy-fluvastatin-glucuronide into hepatic vein for excretion in urine, no gene assigned.
- 5-hydroxy-fluvastatin-glucuronide [extracellular] => 5-hydroxy-fluvastatin-glucuronide [cytosol]. exit of 5-hydroxy-fluvastatin-glucuronide into hepatic vein for excretion in urine (reversible), no gene assigned.
- 5-hydroxy-fluvastatin-glucuronide [cytosol] => 5-hydroxy-fluvastatin-glucuronide [endoplasmic reticulum]. 5OHFVSGLUitr, no gene assigned.
- UDP-glucuronate + 5-hydroxy-fluvastatin => H+ + UDP + 6-hydroxy-fluvastatin-glucuronide in the endoplasmic reticulum. glucuronidation of 6-hydroxy-fluvastatin, no gene assigned.
- 6-hydroxy-fluvastatin-glucuronide [endoplasmic reticulum] => 6-hydroxy-fluvastatin-glucuronide [cytosol]. 6OHFVSGLUitr (reversible), no gene assigned.
- 6-hydroxy-fluvastatin-glucuronide [cytosol] => 6-hydroxy-fluvastatin-glucuronide [extracellular]. exit of 6-hydroxy-fluvastatin-glucuronide into hepatic vein for excretion in urine, no gene assigned.
- 6-hydroxy-fluvastatin-glucuronide [extracellular] => 6-hydroxy-fluvastatin-glucuronide [cytosol]. exit of 6-hydroxy-fluvastatin-glucuronide into hepatic vein for excretion in urine (reversible), no gene assigned.
- 6-hydroxy-fluvastatin-glucuronide [cytosol] => 6-hydroxy-fluvastatin-glucuronide [endoplasmic reticulum]. 6OHFVSGLUitr, no gene assigned.
- 5-hydroxy-fluvastatin [endoplasmic reticulum] => 5-hydroxy-fluvastatin [cytosol]. 5OHFVSitr, no gene assigned.
- ATP [cytosol] + H2O [cytosol] + 5-hydroxy-fluvastatin [cytosol] => ADP [cytosol] + H+ [cytosol] + Pi [cytosol] + 5-hydroxy-fluvastatin [extracellular]. efflux of 5-hydroxy-fluvastatin into bile for excretion into faeces, no gene assigned.
- 5-hydroxy-fluvastatin [cytosol] => 5-hydroxy-fluvastatin [endoplasmic reticulum]. 5OHFVSitr (reversible), no gene assigned.
- 1.177e-05 prot_P11712 [cytosol] + pmet_5OHFVShc [endoplasmic reticulum] => H2O [endoplasmic reticulum] + NADP+ [endoplasmic reticulum] + 5-hydroxy-fluvastatin [endoplasmic reticulum]. oxidation of fluvastatin to 5-hydroxy-fluvastatin in hepatocytes (No2), encoded by CYP2C9.
- 0.00010808 prot_P10632 [cytosol] + pmet_5OHFVShc [endoplasmic reticulum] => H2O [endoplasmic reticulum] + NADP+ [endoplasmic reticulum] + 5-hydroxy-fluvastatin [endoplasmic reticulum]. oxidation of fluvastatin to 5-hydroxy-fluvastatin in hepatocytes (No3), encoded by CYP2C8.
- 0.0022222 prot_P08684 [cytosol] + pmet_5OHFVShc [endoplasmic reticulum] => H2O [endoplasmic reticulum] + NADP+ [endoplasmic reticulum] + 5-hydroxy-fluvastatin [endoplasmic reticulum]. oxidation of fluvastatin to 5-hydroxy-fluvastatin in hepatocytes (No4), encoded by CYP3A4.
- H+ [endoplasmic reticulum] + NADPH [endoplasmic reticulum] + O2 [endoplasmic reticulum] + fluvastatin [endoplasmic reticulum] + 1.177e-05 prot_P11712 [cytosol] => H2O [endoplasmic reticulum] + NADP+ [endoplasmic reticulum] + 6-hydroxy-fluvastatin [endoplasmic reticulum]. oxidation of fluvastatin to 6-hydroxy-fluvastatin in hepatocytes (No1), encoded by CYP2C9.
- 6-hydroxy-fluvastatin [endoplasmic reticulum] => 6-hydroxy-fluvastatin [cytosol]. 6OHFVSitr (reversible), no gene assigned.
- ATP [cytosol] + H2O [cytosol] + 6-hydroxy-fluvastatin [cytosol] => ADP [cytosol] + H+ [cytosol] + Pi [cytosol] + 6-hydroxy-fluvastatin [extracellular]. efflux of 6-hydroxy-fluvastatin into bile for excretion into faeces, no gene assigned.
- 6-hydroxy-fluvastatin [cytosol] => 6-hydroxy-fluvastatin [endoplasmic reticulum]. 6OHFVSitr, no gene assigned.
- 4 H+ [endoplasmic reticulum] + NADPH [endoplasmic reticulum] + O2 [endoplasmic reticulum] + 3 SAH [endoplasmic reticulum] + fluvastatin [endoplasmic reticulum] + 1.177e-05 prot_P11712 [cytosol] => H2O2 [endoplasmic reticulum] + NADP+ [endoplasmic reticulum] + 3 SAM [endoplasmic reticulum] + N-desisopropyl-fluvastatin [endoplasmic reticulum]. oxidation of fluvastatin to N-desisopropyl-fluvastatin in hepatocytes (No1), encoded by CYP2C9.
- N-desisopropyl-fluvastatin [endoplasmic reticulum] => N-desisopropyl-fluvastatin [cytosol]. DESFVSitr (reversible), no gene assigned.
- ATP [cytosol] + H2O [cytosol] + N-desisopropyl-fluvastatin [cytosol] => ADP [cytosol] + H+ [cytosol] + Pi [cytosol] + N-desisopropyl-fluvastatin [extracellular]. efflux of N-desisopropyl-fluvastatin into bile for excretion into faeces, no gene assigned.
- N-desisopropyl-fluvastatin [cytosol] => N-desisopropyl-fluvastatin [endoplasmic reticulum]. DESFVSitr, no gene assigned.
- trans-lactone-fluvastatin [endoplasmic reticulum] => trans-lactone-fluvastatin [cytosol]. TLACFVSitr, no gene assigned.
- trans-lactone-fluvastatin [cytosol] => trans-lactone-fluvastatin [extracellular]. exit of trans-lactone-fluvastatin into hepatic vein for excretion in urine, no gene assigned.
- trans-lactone-fluvastatin [extracellular] => trans-lactone-fluvastatin [cytosol]. exit of trans-lactone-fluvastatin into hepatic vein for excretion in urine (reversible), no gene assigned.
- trans-lactone-fluvastatin [cytosol] => trans-lactone-fluvastatin [endoplasmic reticulum]. TLACFVSitr (reversible), no gene assigned.
- CoA + H2O + NAD+ + fluvastatin => pmet_DEOXFVShc in the peroxisome. formation of deoxy-fluvastatin-dinor (arm), encoded by ACAA1 or EHHADH or HSD17B4 or ACOX1.
- 1.8769e-05 prot_P09110 [cytosol] + pmet_DEOXFVShc [peroxisome] => acetyl-CoA [peroxisome] + H+ [peroxisome] + H2O2 [peroxisome] + NADH [peroxisome] + deoxy-fluvastatin-dinor [peroxisome]. formation of deoxy-fluvastatin-dinor (No1), encoded by ACAA1.
- deoxy-fluvastatin-dinor [peroxisome] => deoxy-fluvastatin-dinor [cytosol]. DEOXFVSitx (reversible), no gene assigned.
- deoxy-fluvastatin-dinor [cytosol] => deoxy-fluvastatin-dinor [extracellular]. exit of deoxy-fluvastatin-dinor into hepatic vein for excretion in urine, no gene assigned.
- deoxy-fluvastatin-dinor [extracellular] => deoxy-fluvastatin-dinor [cytosol]. exit of deoxy-fluvastatin-dinor into hepatic vein for excretion in urine (reversible), no gene assigned.
- deoxy-fluvastatin-dinor [cytosol] => deoxy-fluvastatin-dinor [peroxisome]. DEOXFVSitx, no gene assigned.
- 1.5288e-07 prot_Q08426 [cytosol] + pmet_DEOXFVShc [peroxisome] => acetyl-CoA [peroxisome] + H+ [peroxisome] + H2O2 [peroxisome] + NADH [peroxisome] + deoxy-fluvastatin-dinor [peroxisome]. formation of deoxy-fluvastatin-dinor (No2), encoded by EHHADH.
- 6.6138e-11 prot_P51659 [cytosol] + pmet_DEOXFVShc [peroxisome] => acetyl-CoA [peroxisome] + H+ [peroxisome] + H2O2 [peroxisome] + NADH [peroxisome] + deoxy-fluvastatin-dinor [peroxisome]. formation of deoxy-fluvastatin-dinor (No3), encoded by HSD17B4.
- 8.0051e-05 prot_Q15067 [cytosol] + pmet_DEOXFVShc [peroxisome] => acetyl-CoA [peroxisome] + H+ [peroxisome] + H2O2 [peroxisome] + NADH [peroxisome] + deoxy-fluvastatin-dinor [peroxisome]. formation of deoxy-fluvastatin-dinor (No4), encoded by ACOX1.
- 2 H+ + NADPH + O2 + SAH + cerivastatin => pmet_CRVSM1hc in the endoplasmic reticulum. demethylation of cerivastatin to M1 in hepatocytes (arm), encoded by CYP2C8 or CYP3A4.
- 0.00010808 prot_P10632 [cytosol] + pmet_CRVSM1hc [endoplasmic reticulum] => H2O2 [endoplasmic reticulum] + NADP+ [endoplasmic reticulum] + SAM [endoplasmic reticulum] + cerivastatin-M1 [endoplasmic reticulum]. demethylation of cerivastatin to M1 in hepatocytes (No1), encoded by CYP2C8.
- H+ + NADPH + O2 + cerivastatin-M1 => pmet_CRVS1M24hc in the endoplasmic reticulum. hydroxylation of cerivastatin-M1 to M24 in hepatocytes (arm), encoded by CYP2C8 or CYP3A4.
- 0.00010808 prot_P10632 [cytosol] + pmet_CRVS1M24hc [endoplasmic reticulum] => H2O [endoplasmic reticulum] + NADP+ [endoplasmic reticulum] + cerivastatin-M24 [endoplasmic reticulum]. hydroxylation of cerivastatin-M1 to M24 in hepatocytes (No1), encoded by CYP2C8.